Organism: Ornithinibacillus caprae. Proteins placed by automatic annotation (unreviewed entries).

Member: thymidylate synthase (EC 2.1.1.45). Genes: thyA (GMD78_02725, A0A6N8FF39)
  dUMP + (6R)-5,10-methylene-5,6,7,8-tetrahydrofolate = 7,8-dihydrofolate + dTMP [RHEA:12104]

Pathway: dTTP biosynthesis (pyrimidine metabolism) in Ornithinibacillus caprae.
